MapMan bin: Photosynthesis > photophosphorylation > photosystem II > photosynthetic acclimation > regulatory phosphorylation
Species: Populus trichocarpa
Database: MapMan bin assignment (PLAZA 5.0)
Identifier: 1.1.1.5.1
Parent bin: Photosynthesis > photophosphorylation > photosystem II > photosynthetic acclimation
Child terms with annotated genes: Photosynthesis > photophosphorylation > photosystem II > photosynthetic acclimation > regulatory phosphorylation > protein kinase (STN7) (1); Photosynthesis > photophosphorylation > photosystem II > photosynthetic acclimation > regulatory phosphorylation > protein kinase (STN8) (2); Photosynthesis > photophosphorylation > photosystem II > photosynthetic acclimation > regulatory phosphorylation > phosphatase (PPH1/TAP38) (1); Photosynthesis > photophosphorylation > photosystem II > photosynthetic acclimation > regulatory phosphorylation > phosphatase (PBCP) (1)

Photosynthesis > photophosphorylation > photosystem II > photosynthetic acclimation > regulatory phosphorylation > protein kinase (STN7) (1):
LOC7483929

Photosynthesis > photophosphorylation > photosystem II > photosynthetic acclimation > regulatory phosphorylation > protein kinase (STN8) (2):
- LOC7482603 (serine/threonine-protein kinase STN8, chloroplastic)
- LOC7497580 (serine/threonine-protein kinase STN8, chloroplastic)

Photosynthesis > photophosphorylation > photosystem II > photosynthetic acclimation > regulatory phosphorylation > phosphatase (PPH1/TAP38) (1):
LOC7475176

Photosynthesis > photophosphorylation > photosystem II > photosynthetic acclimation > regulatory phosphorylation > phosphatase (PBCP) (1):
LOC7496808
